DUMP biosynthesis in Leptospira bandrabouensis

Class: Pyrimidine metabolism. Proteins placed by automatic annotation (unreviewed entries).

Sub-pathway: dUMP from dCTP
Step 1 of 1: dCTP deaminase (dUMP-forming) (EC 3.5.4.30). Genes: dcd (EHR08_05510, A0A6H3NZK5)
  dCTP + 2 H2O = dUMP + NH4(+) + diphosphate [RHEA:19205]

Sub-pathway: dUMP from dCTP (dUTP route)
Step 2 of 2: dUTP diphosphatase (EC 3.6.1.23). Genes: dut (EHR08_15250, A0A6H3NM70)
  dUTP + H2O = dUMP + diphosphate + H(+) [RHEA:10248]
